Pathway: N-Glycan biosynthesis - Saccharomycodes ludwigii
KEGG pathway slud00510
Organism: Saccharomycodes ludwigii (Eukaryotes > Fungi > Ascomycetes > Saccharomycetes)
Projected from a reference pathway through KEGG orthologs, so not all of it need apply to this organism.
Class: Metabolism > Glycan biosynthesis and metabolism

N-glycan precursor biosynthesis (module M00055, partly present)
1) Dolichyl phosphate => N-Acetyl-D-glucosaminyldiphosphodolichol. UDP-N-acetyl-alpha-D-glucosamine + Dolichyl phosphate <=> UMP + N-Acetyl-D-glucosaminyldiphosphodolichol (R05969, EC 2.7.8.15). Catalysed by UDP-N-acetylglucosamine--dolichyl-phosphate N-acetylglucosaminephosphotransferase: SCDLUD_001035.
2) N-Acetyl-D-glucosaminyldiphosphodolichol => N,N'-Chitobiosyldiphosphodolichol. Reaction R05970. No gene is listed for this step.
3) N,N'-Chitobiosyldiphosphodolichol => (GlcNAc)2 (Man)1 (PP-Dol)1. GDP-D-mannose + N,N'-Chitobiosyldiphosphodolichol <=> GDP + G00003 (R05972, EC 2.4.1.142). Catalysed by beta-1,4-mannosyltransferase: SCDLUD_000575.
4) (GlcNAc)2 (Man)1 (PP-Dol)1 => (GlcNAc)2 (Man)2 (PP-Dol)1. GDP-D-mannose + G00003 <=> GDP + G00004 (R05973, EC 2.4.1.132). Catalysed by alpha-1,3/alpha-1,6-mannosyltransferase: SCDLUD_001106.
5) (GlcNAc)2 (Man)2 (PP-Dol)1 => (GlcNAc)2 (Man)3 (PP-Dol)1. GDP-D-mannose + G00004 <=> GDP + G00005 (R06238, EC 2.4.1.257). Catalysed by alpha-1,3/alpha-1,6-mannosyltransferase: SCDLUD_001106.
6) (GlcNAc)2 (Man)3 (PP-Dol)1 => (GlcNAc)2 (Man)4 (PP-Dol)1. G00005 + GDP-D-mannose <=> G10526 + GDP (R06127, EC 2.4.1.131). Catalysed by alpha-1,2-mannosyltransferase: SCDLUD_002776.
7) (GlcNAc)2 (Man)4 (PP-Dol)1 => (GlcNAc)2 (Man)5 (PP-Dol)1. G10526 + GDP-D-mannose <=> G00006 + GDP (R06128, EC 2.4.1.131). Catalysed by alpha-1,2-mannosyltransferase: SCDLUD_002776.
8) (GlcNAc)2 (Man)5 (PP-Dol)1 => (GlcNAc)2 (Man)6 (PP-Dol)1. Dolichyl phosphate D-mannose + G00006 <=> Dolichyl phosphate + G10595 (R06258, EC 2.4.1.258). Catalysed by alpha-1,3-mannosyltransferase: SCDLUD_000157.
9) (GlcNAc)2 (Man)6 (PP-Dol)1 => (GlcNAc)2 (Man)7 (PP-Dol)1. Dolichyl phosphate D-mannose + G10595 <=> Dolichyl phosphate + G10596 (R06259, EC 2.4.1.259). Catalysed by alpha-1,2-mannosyltransferase: SCDLUD_003021.
10) (GlcNAc)2 (Man)7 (PP-Dol)1 => (GlcNAc)2 (Man)8 (PP-Dol)1. Dolichyl phosphate D-mannose + G10596 <=> Dolichyl phosphate + G10597 (R06260, EC 2.4.1.260). Catalysed by alpha-1,6-mannosyltransferase: SCDLUD_003737.
11) (GlcNAc)2 (Man)8 (PP-Dol)1 => (GlcNAc)2 (Man)9 (PP-Dol)1. Dolichyl phosphate D-mannose + G10597 <=> Dolichyl phosphate + G00007 (R06261, EC 2.4.1.261). Catalysed by alpha-1,2-mannosyltransferase: SCDLUD_003021.
12) From the substrate of step 1: Dolichyl phosphate => Dolichyl beta-D-glucosyl phosphate. UDP-glucose + Dolichyl phosphate <=> UDP + Dolichyl beta-D-glucosyl phosphate (R01005, EC 2.4.1.117). Catalysed by dolichyl-phosphate beta-glucosyltransferase: SCDLUD_001143.
13) Dolichyl beta-D-glucosyl phosphate + (GlcNAc)2 (Man)9 (PP-Dol)1 => (Glc)1 (GlcNAc)2 (Man)9 (PP-Dol)1. Dolichyl D-glucosyl phosphate + G00007 <=> Dolichyl phosphate + G10598 (R06262, EC 2.4.1.267). Catalysed by alpha-1,3-glucosyltransferase: SCDLUD_000941.
14) (Glc)1 (GlcNAc)2 (Man)9 (PP-Dol)1 => (Glc)2 (GlcNAc)2 (Man)9 (PP-Dol)1. Dolichyl D-glucosyl phosphate + G10598 <=> Dolichyl phosphate + G10599 (R06263, EC 2.4.1.265). Catalysed by alpha-1,3-glucosyltransferase: SCDLUD_003143.
15) (Glc)2 (GlcNAc)2 (Man)9 (PP-Dol)1 => (Glc)3 (GlcNAc)2 (Man)9 (PP-Dol)1. Dolichyl D-glucosyl phosphate + G10599 <=> Dolichyl phosphate + G00008 (R06264, EC 2.4.1.256). Catalysed by alpha-1,2-glucosyltransferase: SCDLUD_004496.

N-glycan precursor trimming (module M00073, partly present)
1) (Glc)3 (GlcNAc)2 (Man)9 (Asn)1 => (Glc)2 (GlcNAc)2 (Man)9 (Asn)1. H2O + G00009 <=> beta-D-Glucose + G00171 (R05979, EC 3.2.1.106). Catalysed by mannosyl-oligosaccharide glucosidase: SCDLUD_001520.
2) (Glc)2 (GlcNAc)2 (Man)9 (Asn)1 => (Glc)1 (GlcNAc)2 (Man)9 (Asn)1. H2O + G00171 <=> D-Glucose + G00010 (R05980, EC 3.2.1.207). Catalysed by mannosyl-oligosaccharide alpha-1,3-glucosidase: SCDLUD_000997.
3) (Glc)1 (GlcNAc)2 (Man)9 (Asn)1 => (GlcNAc)2 (Man)9 (Asn)1. H2O + G00010 <=> D-Glucose + G00011 (R05981, EC 3.2.1.207). Catalysed by mannosyl-oligosaccharide alpha-1,3-glucosidase: SCDLUD_000997.
4) (GlcNAc)2 (Man)9 (Asn)1 => (GlcNAc)2 (Man)8 (Asn)1. H2O + G00011 <=> D-Mannose + G10694 (R06722, EC 3.2.1.209). Catalysed by endoplasmic reticulum Man9GlcNAc2 1,2-alpha-mannosidase: SCDLUD_004365.
5) (GlcNAc)2 (Man)8 (Asn)1 => (GlcNAc)2 (Man)5 (Asn)1. Reaction R12479. No gene is listed for this step.

Further reactions
- (Glc)3 (GlcNAc)2 (Man)9 (PP-Dol)1 + Protein asparagine => Dolichyl diphosphate + (Glc)3 (GlcNAc)2 (Man)9 (Asn)1. Protein asparagine + G00008 <=> Dolichyl diphosphate + G00009 (R05976, EC 2.4.99.18). Catalysed by dolichyl-diphosphooligosaccharide---protein glycosyltransferase subunit 4: SCDLUD_003009; dolichyl-diphosphooligosaccharide---protein glycosyltransferase: SCDLUD_001483; dolichyl-diphosphooligosaccharide---protein glycosyltransferase subunit DAD1/OST2: SCDLUD_002913; dolichyl-diphosphooligosaccharide---protein glycosyltransferase subunit 3/6: SCDLUD_002937; dolichyl-diphosphooligosaccharide---protein glycosyltransferase subunit DDOST/WBP1: SCDLUD_005159.
- GDP-mannose + Dolichyl phosphate => Dolichyl phosphate D-mannose. GDP-mannose + Dolichyl phosphate <=> GDP + Dolichyl phosphate D-mannose (R01009, EC 2.4.1.83). Catalysed by dolichol-phosphate mannosyltransferase: SCDLUD_000020.
- Dolichyl diphosphate => Dolichyl phosphate. Dolichyl diphosphate + H2O <=> Dolichyl phosphate + Orthophosphate (R01004, EC 3.6.1.43). Catalysed by dolichyldiphosphatase: SCDLUD_000654.
